Pyridoxal phosphate biosynthesis in Ignatzschineria rhizosphaerae HR5S32

Genome GCF_022655595.1 (Gammaproteobacteria); 4 of 8 orthologous groups present.

- PdxB, 4-phosphoerythronate dehydrogenase (COG1052; EC 1.1.1.290): MMG00_RS10095 (WP_242147943.1, 315 aa)
- dxs, Deoxyxylulose-5-phosphate synthase (COG1154; EC 2.2.1.7): MMG00_RS13945 (WP_242149507.1, 643 aa)
- pdxK, Pyridoxal/pyridoxine/pyridoxamine kinase (COG2240; EC 2.7.1.35): MMG00_RS05155 (WP_242152371.1, 121 aa), MMG00_RS05165 (WP_285894952.1, 173 aa)
- SNZ1, Pyridoxal 5'-phosphate synthase subunit PdxS (COG0214; EC 4.3.3.6): MMG00_RS02270 (WP_242150784.1, 283 aa)
Not found in this genome: pdxA (COG1995), pdxJ (COG0854), pdxH (COG0259), SNZ2 (COG0311)
